L-proline biosynthesis in Adlercreutzia mucosicola

Class: Amino-acid biosynthesis. Proteins placed by automatic annotation (unreviewed entries).

Sub-pathway: L-glutamate 5-semialdehyde from L-glutamate
Step 1 of 2: glutamate 5-kinase (EC 2.7.2.11). Genes: proB (GKZ27_07125, A0A6N8JMQ3)
  L-glutamate + ATP = L-glutamyl 5-phosphate + ADP [RHEA:14877]
Step 2 of 2: glutamate-5-semialdehyde dehydrogenase (EC 1.2.1.41). Genes: proA (GKZ27_07120, A0A6N8JNQ2)
  L-glutamate 5-semialdehyde + phosphate + NADP(+) = L-glutamyl 5-phosphate + NADPH + H(+) [RHEA:19541]

Sub-pathway: L-proline from L-glutamate 5-semialdehyde
Step 1 of 1: pyrroline-5-carboxylate reductase (EC 1.5.1.2). Genes: proC (GKZ27_02245, A0A6N8JKA7)
  L-proline + NAD(+) = (S)-1-pyrroline-5-carboxylate + NADH + 2 H(+) [RHEA:14105]
  L-proline + NADP(+) = (S)-1-pyrroline-5-carboxylate + NADPH + 2 H(+) [RHEA:14109]
